Organism: Candidatus [Bacteroides] periocalifornicus. Proteins placed by automatic annotation (unreviewed entries).

Sub-pathway: chorismate from D-erythrose 4-phosphate and phosphoenolpyruvate
Step 5 of 7: shikimate kinase (EC 2.7.1.71). Genes: aroK (AL399_07665, A0A0Q4B647)
  shikimate + ATP = 3-phosphoshikimate + ADP + H(+) [RHEA:13121]
Step 6 of 7: 3-phosphoshikimate 1-carboxyvinyltransferase (EC 2.5.1.19). Genes: AL399_06400 (A0A0Q4AXE4)
  3-phosphoshikimate + phosphoenolpyruvate = 5-O-(1-carboxyvinyl)-3-phosphoshikimate + phosphate [RHEA:21256]
Step 7 of 7: chorismate synthase (EC 4.2.3.5). Genes: aroC (AL399_02515, A0A0Q4B872)
  5-O-(1-carboxyvinyl)-3-phosphoshikimate = chorismate + phosphate [RHEA:21020]

Pathway: chorismate biosynthesis (metabolic intermediate biosynthesis) in Candidatus [Bacteroides] periocalifornicus.
